Pathway: Virion - Lassa virus and SFTS virus - Capricornis sumatraensis (Sumatran serow)
KEGG pathway csum03273
Organism: Capricornis sumatraensis (Sumatran serow) (Eukaryotes > Animals > Mammals > Artiodactyla)
Genes are placed on KEGG's reference pathway by orthology. The organism may not use every step.
Class: Genetic Information Processing > Information processing in viruses

Genes:
DAG1 (138087008): dystroglycan 1 [K06265]
TFRC (138086546): transferrin receptor [K06503]
LAMP2 (138070785): lysosomal-associated membrane protein 1/2 [K06528]
LAMP1 (138089008): lysosomal-associated membrane protein 1/2 [K06528]
138086025: C-type lectin domain family 4 member L/M [K06563]
MYH11 (138075483): myosin heavy chain 9/10/11/14 [K10352]
MYH9 (138077829): myosin heavy chain 9/10/11/14 [K10352]
MYH10 (138083069): myosin heavy chain 9/10/11/14 [K10352]
MYH14 (138096337): myosin heavy chain 9/10/11/14 [K10352]
PCDH11X (138071207): protocadherin delta 1 [K16498]
PCDH7 (138082241): protocadherin delta 1 [K16498]
PCDH1 (138085910): protocadherin delta 1 [K16498]
PCDH9 (138089236): protocadherin delta 1 [K16498]
PCDH20 (138089298): protocadherin delta 1 [K16498]
